# Transcriptional misregulation in cancer - Prionailurus bengalensis (leopard cat)
KEGG pathway pbg05202
Organism: Prionailurus bengalensis (leopard cat) (Eukaryotes > Animals > Mammals > Carnivora)
Projected from a reference pathway through KEGG orthologs, so not all of it need apply to this organism.
Class: Human Diseases > Cancer: overview

In tumor cells, genes encoding transcription factors (TFs) are often amplified, deleted, rearranged via chromosomal translocation and inversion, or subjected to point mutations that result in a gain- or loss-of- function. In hematopoietic cancers and solid tumors, the translocations and inversions increase or deregulate transcription of the oncogene. Recurrent chromosome translocations generate novel fusion oncoproteins, which are common in myeloid cancers and soft-tissue sarcomas. The fusion proteins have aberrant transcriptional function compared to their wild-type counterparts. These fusion transcription factors alter expression of target genes, and thereby result in a variety of altered cellular properties that contribute to the tumourigenic process.

Interactions and regulation (reference wiring, genes placed by orthology):
  Key: -> activation, -| inhibition, => induced expression, =| repressed expression, --- binding, -+- dissociation, ..> indirect effect, -/- lost interaction, ... state change.
  SP1 --- ZBTB17
  CEBPA => PER2
  LYL1 --- TCF3
  SPI1 => CD14; ITGAM; FCGR1A
  RXRA/RXRB/RXRG --- PPARG
  SIN3A --- NCOR1
  NFKBIZ --- NFKB1/RELA

Genes:
  RUNX1 (122491197): runt-related transcription factor 1 isoform X1 [K08367]
  CSF1R (122493494): macrophage colony-stimulating factor 1 receptor [K05090; EC 2.7.10.1]
  MPO (122485326): myeloperoxidase [K10789; EC 1.11.2.2]
  CSF2 (122472728): granulocyte-macrophage colony-stimulating factor [K05427]
  IL3 (122472647): interleukin-3 [K04736]
  RUNX1T1 (122495592): protein CBFA2T1 isoform X1 [K10053]
  HDAC1 (122480238): histone deacetylase 1 isoform X1 [K06067; EC 3.5.1.98]
  HDAC2 (122489890): histone deacetylase 2 isoform X1 [K06067; EC 3.5.1.98]
  SIN3A (122468404): paired amphipathic helix protein Sin3a [K11644]
  NCOR1 (122485002): nuclear receptor corepressor 1 isoform X1 [K04650]
  CEBPA (122494136): CCAAT/enhancer-binding protein alpha [K09055]
  PER2 (122481974): period circadian protein homolog 2 isoform X1 [K02633]
  SPI1 (122484442): transcription factor PU.1 isoform X1 [K09438]
  CD14 (122488155): monocyte differentiation antigen CD14 [K04391]
  ITGAM (122471411): integrin alpha-M isoform X1 [K06461]
  FCGR1A (122481082): LOW QUALITY PROTEIN: high affinity immunoglobulin gamma Fc receptor I [K06498]
  JUP (122485580): junction plakoglobin [K10056]
  PML (122468444): protein PML isoform X1 [K10054; EC 2.3.2.-]
  RARA (122485502): retinoic acid receptor alpha isoform X1 [K08527]
  CCNA1 (122481431): cyclin-A1 isoform X1 [K06627]
  CCNA2 (122476514): cyclin-A2 [K06627]
  CEBPE (122467930): CCAAT/enhancer-binding protein epsilon [K10051]
  BCL2A1 (122467511): bcl-2-related protein A1 isoform X1 [K02162]
  ZBTB16 (122482982): zinc finger and BTB domain-containing protein 16 [K10055]
  MYC (122495809): myc proto-oncogene protein [K04377]
  DUSP6 (122472452): dual specificity protein phosphatase 6 [K21946; EC 3.1.3.16, 3.1.3.48]
  TCF3 (122488608): transcription factor E2-alpha isoform X1 [K09063]
  PBX1 (122476368): pre-B-cell leukemia transcription factor 1 isoform X1 [K09355]
  WNT16 (122488147): protein Wnt-16 [K01558]
  ETV7 (122490353): transcription factor ETV7 isoform X1 [K03211]
  ETV6 (122472235): transcription factor ETV6 isoform X1 [K03211]
  122486349: neutrophil elastase-like [K01327; EC 3.4.21.37]
  122468966: mast cell protease 1A-like isoform X1 [K01353; EC 3.4.21.79]
  122468967: granzyme B(G,H)-like [K01353; EC 3.4.21.79]
  KMT2A (122483027): histone-lysine N-methyltransferase 2A isoform X1 [K09186; EC 2.1.1.354]
  AFF1 (122478685): AF4/FMR2 family member 1 isoform X1 [K15184]
  CDK9 (122474795): cyclin-dependent kinase 9 [K02211; EC 2.7.11.22, 2.7.11.23]
  CCNT2 (122479356): cyclin-T2 isoform X1 [K15188]
  CCNT1 (122472334): cyclin-T1 [K15188]
  MLLT1 (122486777): protein ENL isoform X1 [K15187]
  MLLT3 (122474914): protein AF-9 isoform X1 [K15187]
  DOT1L (122486637): histone-lysine N-methyltransferase, H3 lysine-79 specific isoform X1 [K11427; EC 2.1.1.360]
  LMO2 (122483684): rhombotin-2 [K15612]
  PBX3 (122474884): pre-B-cell leukemia transcription factor 3 isoform X1 [K15610]
  RUNX2 (122489581): runt-related transcription factor 2 isoform X1 [K09278]
  SMAD1 (122475908): mothers against decapentaplegic homolog 1 [K04676]
  KLF3 (122478953): Krueppel-like factor 3 [K15605]
  MEF2C (122490917): myocyte-specific enhancer factor 2C isoform X1 [K04454]
  HOXA9 (122488036): homeobox protein Hox-A9 [K21950]
  HOXA10 (122488035): homeobox protein Hox-A10 [K17443]
  JMJD1C (122492800): LOW QUALITY PROTEIN: probable JmjC domain-containing histone demethylation protein 2C [K11449; EC 1.14.11.-]
  HMGA2 (122472945): high mobility group protein HMGI-C isoform X1 [K09283]
  KDM6A (122477307): lysine-specific demethylase 6A isoform X1 [K11447; EC 1.14.11.68]
  SUPT3H (122489582): transcription initiation protein SPT3 homolog [K11313]
  PROM1 (122479016): prominin-1 isoform X1 [K06532]
  FLT3 (122480968): receptor-type tyrosine-protein kinase FLT3 [K05092; EC 2.7.10.1]
  BMP2K (122478744): BMP-2-inducible protein kinase isoform X1 [K08854; EC 2.7.11.1]
  IGF1R (122468290): insulin-like growth factor 1 receptor [K05087; EC 2.7.10.1]
  CDKN1B (122473385): cyclin-dependent kinase inhibitor 1B [K06624]
  CDK14 (122487860): cyclin-dependent kinase 14 isoform X1 [K08821; EC 2.7.11.22]
  MEIS1 (122496921): homeobox protein Meis1 isoform X1 [K15613]
  HOXA11 (122488038): homeobox protein Hox-A11 [K21951]
  SIX1 (122469178): homeobox protein SIX1 [K15614]
  SIX4 (122469179): homeobox protein SIX4 [K15615]
  EYA1 (122495479): LOW QUALITY PROTEIN: eyes absent homolog 1 [K15616; EC 3.1.3.48]
  CDKN2C (122482154): cyclin-dependent kinase 4 inhibitor C [K06622]
  HPGD (122474480): 15-hydroxyprostaglandin dehydrogenase [NAD(+)] [K00069; EC 1.1.1.141]
  GRIA3 (122477589): glutamate receptor 3 isoform X1 [K05199]
  FUT8 (122469227): alpha-(1,6)-fucosyltransferase [K00717; EC 2.4.1.68]
  TLX3 (122492419): T-cell leukemia homeobox protein 3 [K15607]
  TLX1 (122493156): T-cell leukemia homeobox protein 1 [K09340]
  BCL11B (122469517): B-cell lymphoma/leukemia 11B isoform X1 [K22046]
  LDB1 (122493172): LIM domain-binding protein 1 isoform X1 [K15617]
  LYL1 (122486953): protein lyl-1 [K15604]
  HHEX (122493031): hematopoietically-expressed homeobox protein HHEX [K08024]
  PTCRA (122489529): pre T-cell antigen receptor alpha [K06056]
  REL (122496880): proto-oncogene c-Rel [K09254]
  CCND2 (122472689): G1/S-specific cyclin-D2 [K10151]
  122482885: baculoviral IAP repeat-containing protein 3-like [K16060]
  BIRC2 (122482886): baculoviral IAP repeat-containing protein 2 [K16060]
  TRAF1 (122475453): TNF receptor-associated factor 1 [K03172]
  BCL2L1 (122496407): bcl-2-like protein 1 [K04570]
  CD86 (122491502): T-lymphocyte activation antigen CD86 isoform X1 [K05413]
  CD40 (122467321): tumor necrosis factor receptor superfamily member 5 [K03160]
  BCL6 (122491620): B-cell lymphoma 6 protein isoform X1 [K15618]
  122469619: immunoglobulin delta heavy chain-like [K06856]
  MAF (122494493): transcription factor Maf isoform X1 [K09035]
  ITGB7 (122473466): integrin beta-7 [K06590]
  NSD2 (122479128): histone-lysine N-methyltransferase NSD2 isoform X1 [K11424; EC 2.1.1.357]
  122489122: histone H3.1 [K11253]
  122490252: uncharacterized protein LOC122490252 [K11253]
  122489123: histone H3.1 [K11253]
  122490321: histone H3-5-like [K11253]
  122490255: histone H3.1-like [K11253]
  122490287: histone H3.1 [K11253]
  122490286: histone H3.1 [K11253]
  122490322: histone H3.1-like [K11253]
  H3-4 (122471152): LOW QUALITY PROTEIN: histone H3.1 [K11253]
  122485915: histone H3.3A [K11253]
  122469300: histone H3.3A-like [K11253]
  122476524: histone H3.3A [K11253]
  122490213: uncharacterized protein LOC122490213 [K11253]
  122490254: uncharacterized protein LOC122490254 [K11253]
  PAX5 (122474631): paired box protein Pax-5 [K09383]
  PAX8 (122497160): paired box protein Pax-8 isoform X1 [K09293]
  PPARG (122487517): peroxisome proliferator-activated receptor gamma isoform X1 [K08530]
  RXRA (122475004): retinoic acid receptor RXR-alpha isoform X1 [K08524]
  RXRB (122489388): retinoic acid receptor RXR-beta isoform X1 [K08525]
  RXRG (122476622): retinoic acid receptor RXR-gamma isoform X1 [K08526]
  PRCC (122476443): proline-rich protein PRCC [K13105]
  TFE3 (122477965): transcription factor E3 isoform X1 [K09105]
  CDKN1A (122489448): cyclin-dependent kinase inhibitor 1 [K06625]
  TMPRSS2 (122491150): transmembrane protease serine 2 [K09633; EC 3.4.21.122]
  ERG (122491167): transcriptional regulator ERG isoform X1 [K09435]
  PLAU (122493469): urokinase-type plasminogen activator isoform X1 [K01348; EC 3.4.21.73]
  PLAT (122473009): tissue-type plasminogen activator [K01343; EC 3.4.21.68]
  122482892: stromelysin-1-like [K01394; EC 3.4.24.17]
  MMP9 (122467326): matrix metalloproteinase-9 [K01403; EC 3.4.24.35]
  ZEB1 (122472194): zinc finger E-box-binding homeobox 1 isoform X1 [K09299]
  IL1R2 (122496691): interleukin-1 receptor type 2 isoform X1 [K04387]
  SPINT1 (122468030): kunitz-type protease inhibitor 1 [K15619]
  ETV1 (122487943): ETS translocation variant 1 isoform X1 [K09431]
  ETV4 (122485653): ETS translocation variant 4 isoform X1 [K15592]
  ETV5 (122491640): ETS translocation variant 5 [K15593]
  SLC45A3 (122476506): solute carrier family 45 member 3 [K15379]
  ELK4 (122476504): ETS domain-containing protein Elk-4 [K04376]
  DDX5 (122485783): probable ATP-dependent RNA helicase DDX5 isoform X1 [K12823; EC 5.6.2.7]
  MYCN (122497445): N-myc proto-oncogene protein [K09109]
  MAX (122469223): LOW QUALITY PROTEIN: protein max [K04453]
  MDM2 (122474007): E3 ubiquitin-protein ligase Mdm2 isoform X1 [K06643; EC 2.3.2.27]
  PTK2 (122495851): focal adhesion kinase 1 isoform X1 [K05725; EC 2.7.10.2]
  TP53 (122484900): cellular tumor antigen p53 isoform X1 [K04451]
  BMI1 (122473714): polycomb complex protein BMI-1 [K11459]
  SP1 (122473480): transcription factor Sp1 [K04684]
  ZBTB17 (122479975): zinc finger and BTB domain-containing protein 17 isoform X1 [K10500]
  NTRK1 (122475682): high affinity nerve growth factor receptor [K03176; EC 2.7.10.1]
  NGFR (122485394): tumor necrosis factor receptor superfamily member 16 [K02583]
  MEN1 (122483977): menin isoform X1 [K14970]
  EWSR1 (122470420): RNA-binding protein EWS isoform X1 [K13209]
  FLI1 (122483140): Friend leukemia integration 1 transcription factor isoform X1 [K09436]
  IGF1 (122472604): insulin-like growth factor I isoform X1 [K05459]
  ID2 (122497493): DNA-binding protein inhibitor ID-2 [K17693]
  TGFBR2 (122492079): TGF-beta receptor type-2 isoform X1 [K04388; EC 2.7.11.30]
  IGFBP3 (122487652): insulin-like growth factor-binding protein 3 [K10138]
  FEV (122479729): protein FEV [K09437]
  ATF1 (122473389): cyclic AMP-dependent transcription factor ATF-1 isoform X1 [K09053]
  ARNT2 (122467518): aryl hydrocarbon receptor nuclear translocator 2 isoform X1 [K15589]
  ATM (122482919): serine-protein kinase ATM isoform X1 [K04728; EC 2.7.11.1]
  MITF (122487430): microphthalmia-associated transcription factor isoform X1 [K09455]
  WT1 (122483665): Wilms tumor protein isoform X1 [K09234]
  PDGFA (122471191): platelet-derived growth factor subunit A isoform X1 [K04359]
  IL2RB (122472705): LOW QUALITY PROTEIN: interleukin-2 receptor subunit beta [K05069]
  BAIAP3 (122471869): BAI1-associated protein 3 isoform X1 [K15621]
  TSPAN7 (122477727): tetraspanin-7 isoform X1 [K06571]
  MLF1 (122491799): myeloid leukemia factor 1 isoform X1 [K15622]
  NR4A3 (122474303): nuclear receptor subfamily 4 group A member 3 [K08559]
  TAF15 (122485243): TATA-binding protein-associated factor 2N isoform X1 [K14651]
  FUS (122471415): RNA-binding protein FUS isoform X1 [K13098]
  DDIT3 (122473818): DNA damage-inducible transcript 3 protein [K04452]
  CEBPB (122467278): CCAAT/enhancer-binding protein beta [K10048]
  IL6 (122487989): interleukin-6 [K05405]
  NFKBIZ (122491390): NF-kappa-B inhibitor zeta [K14242]
  NFKB1 (122478010): nuclear factor NF-kappa-B p105 subunit isoform X1 [K02580]
  RELA (122484468): transcription factor p65 [K04735]
  122478799: C-X-C motif chemokine 15-like [K10030]
  CXCL8 (122478804): interleukin-8 [K10030]
  PAX7 (122480005): paired box protein Pax-7 isoform X1 [K09381]
  PAX3 (122481827): paired box protein Pax-3 isoform X1 [K09381]
  FOXO1 (122481792): forkhead box protein O1 [K07201]
  FLT1 (122481013): vascular endothelial growth factor receptor 1 [K05096; EC 2.7.10.1]
  SS18L1 (122467194): calcium-responsive transactivator isoform X1 [K15623]
  SS18 (122470656): protein SSXT isoform X1 [K15623]
  122476953: protein SSX1-like [K15624]
  NUPR1 (122471502): nuclear protein 1 [K15626]
  ASPSCR1 (122485968): tether containing UBX domain for GLUT4 isoform X1 [K15627]
  MET (122488133): hepatocyte growth factor receptor [K05099; EC 2.7.10.1]
  GADD45A (122480620): growth arrest and DNA damage-inducible protein GADD45 alpha [K04402]
  GADD45B (122486654): growth arrest and DNA damage-inducible protein GADD45 beta [K04402]
  GADD45G (122474523): growth arrest and DNA damage-inducible protein GADD45 gamma [K04402]
  BAX (122494846): apoptosis regulator BAX isoform X1 [K02159]
  BAK1 (122489414): bcl-2 homologous antagonist/killer [K14021]
  DDB2 (122484438): DNA damage-binding protein 2 isoform X1 [K10140]
  POLK (122489887): DNA polymerase kappa isoform X1 [K03511; EC 2.7.7.7]

Related pathways:
  p53 signaling pathway; Renal cell carcinoma; Prostate cancer; Thyroid cancer; Acute myeloid leukemia
